FoF1-type ATP synthase in Prescottella equi DSSKP-R-001

Genome GCF_003013675.1 (Actinomycetota); 8 of 12 orthologous groups present.

- AtpA, FoF1-type ATP synthase, alpha subunit (COG0056; EC 7.1.2.2): C7H75_RS09775 (WP_005514002.1, 547 aa)
- AtpD, FoF1-type ATP synthase, beta subunit (COG0055; EC 7.1.2.2): C7H75_RS09785 (WP_005513999.1, 482 aa)
- AtpG, FoF1-type ATP synthase, gamma subunit (COG0224; EC 7.1.2.2): C7H75_RS09780 (WP_005514001.1, 326 aa)
- AtpH, FoF1-type ATP synthase, delta subunit (COG0712; EC 7.1.2.2): C7H75_RS09770 (WP_013415634.1, 274 aa)
- AtpC, FoF1-type ATP synthase, epsilon subunit (COG0355; EC 7.1.2.2): C7H75_RS09790 (WP_005513998.1, 122 aa)
- AtpB, FoF1-type ATP synthase, membrane subunit a (COG0356; EC 7.1.2.2): C7H75_RS09755 (WP_069855953.1, 259 aa)
- AtpF, FoF1-type ATP synthase, membrane subunit b or b' (COG0711; EC 7.1.2.2): C7H75_RS09765 (WP_005514004.1, 186 aa)
- AtpE, FoF1-type ATP synthase, membrane subunit c/Archaeal/vacuolar-type H+-ATPase, subunit K (COG0636; EC 7.1.2.2): C7H75_RS09760 (WP_005514006.1, 83 aa)
Not found in this genome: AtpI (COG3312), AtpZ (COG5336), Atp1 (COG5756), AtpR (COG5757)
